Exopolysaccharide biosynthesis - Flavobacterium channae
KEGG pathway fcb00543
Organism: Flavobacterium channae (Prokaryotes > Bacteria > Bacteroidota > Flavobacterium)
Derived from the reference map by orthology, which does not show that the pathway is active here.
Only part of this genome's gene assignments is listed here.
Class: Metabolism > Glycan biosynthesis and metabolism

## Genes
  LOS89_01740: serine acetyltransferase [K00640; EC 2.3.1.30]
  LOS89_02850: serine acetyltransferase [K00640; EC 2.3.1.30]
  LOS89_03130: MBOAT family protein [K19294]
